(S)-3-hydroxy-3-methylglutaryl-CoA degradation in Acer yangbiense

Class: Metabolic intermediate metabolism. Proteins placed by automatic annotation (unreviewed entries).

Sub-pathway: acetoacetate from (S)-3-hydroxy-3-methylglutaryl-CoA
Step 1 of 1: hydroxymethylglutaryl-CoA lyase (EC 4.1.3.4). Genes: EZV62_027652 (A0A5C7GUG6), EZV62_000236 (A0A5C7IQI2)
  (3S)-3-hydroxy-3-methylglutaryl-CoA = acetoacetate + acetyl-CoA [RHEA:24404]
